Guanine degradation in Synchytrium microbalum

Class: Purine metabolism. Proteins placed by automatic annotation (unreviewed entries).

Sub-pathway: xanthine from guanine
Step 1 of 1: guanine deaminase (EC 3.5.4.3). Genes: GUD1 (SmJEL517_g02099, A0A507C792)
  guanine + H2O + H(+) = xanthine + NH4(+) [RHEA:14665]

Not placed at a step:
Other members. Genes: GUD1 (SmJEL517_g05969, A0A507BXE4)
